Photosynthesis > photophosphorylation > photosystem II > assembly > protein-folding catalyst (FKBP20-2)
Chenopodium quinoa, MapMan bin assignment (MapMan store resource 546)

Identifier: 1.1.1.3.22
Parent bin: Photosynthesis > photophosphorylation > photosystem II > assembly

Genes assigned to this bin (2):
- aur62013730-ra
- aur62023423-ra
